Organism: Blastomyces silverae. Proteins placed by automatic annotation (unreviewed entries).

Other members. Genes: EMPG_16812 (A0A0H1B9L5)

Pathway: IMP biosynthesis via salvage pathway (purine metabolism) in Blastomyces silverae.
